A KEGG organism pathway
Organism: Rosistilla ulvae (Prokaryotes > Bacteria > Planctomycetota > Rosistilla)
Derived from the reference map by orthology, which does not show that the pathway is active here.

Genes
rne (EC9_14480): Ribonuclease E [K08300; EC 3.1.26.12]
eno (EC9_03390): Enolase [K01689; EC 4.2.1.11]
pnp (EC9_48490): Polyribonucleotide nucleotidyltransferase [K00962; EC 2.7.7.8]
rhlE (EC9_18360): ATP-dependent RNA helicase RhlE [K11927; EC 5.6.2.7]
rnr (EC9_10790): Ribonuclease R [K12573; EC 3.1.13.1]
deaD (EC9_36460): ATP-dependent RNA helicase DeaD [K05592; EC 5.6.2.7]
cshA (EC9_53230): DEAD-box ATP-dependent RNA helicase CshA [K05592; EC 5.6.2.7]
recQ_1 (EC9_07350): ATP-dependent DNA helicase RecQ [K03654; EC 5.6.2.4]
recQ_2 (EC9_12910): ATP-dependent DNA helicase RecQ [K03654; EC 5.6.2.4]
recQ_3 (EC9_51260): ATP-dependent DNA helicase RecQ [K03654; EC 5.6.2.4]
EC9_19750: hypothetical protein [K03628]
EC9_45010: hypothetical protein [K03628]
rny_2 (EC9_29200): Ribonuclease Y [K18682; EC 3.1.-.-]
EC9_29620: Beta-lactamase superfamily domain protein [K12574; EC 3.1.-.-]
dnaK_1 (EC9_16290): Chaperone protein DnaK [K04043]
dnaK_3 (EC9_46010): Chaperone protein DnaK [K04043]
dnaK_4 (EC9_47090): Chaperone protein DnaK [K04043]
groL_1 (EC9_25650): 60 kDa chaperonin [K04077; EC 5.6.1.7]
groL5_1 (EC9_33550): 60 kDa chaperonin 5 [K04077; EC 5.6.1.7]
groL_2 (EC9_33570): 60 kDa chaperonin [K04077; EC 5.6.1.7]
ppk (EC9_05380): Polyphosphate kinase [K00937; EC 2.7.4.1]
EC9_45270: Polyphosphate kinase 2 (PPK2) [K22468; EC 2.7.4.34]
EC9_11680: tRNA nucleotidyltransferase/poly(A) polymerase [K00970; EC 2.7.7.19]

Name of this pathway: RNA degradation - Rosistilla ulvae
KEGG pathway ruv03018
Class: Genetic Information Processing > Folding, sorting and degradation
